A KEGG organism pathway
Organism: Turicibacter bilis (Prokaryotes > Bacteria > other Bacillota > Turicibacter)
The steps and any description are KEGG's general ones. This genome's genes are matched to them by orthology.

Reactions:
UDP-N-acetyl-alpha-D-glucosamine => UDP-N-acetyl-3-(1-carboxyvinyl)-D-glucosamine. Phosphoenolpyruvate + UDP-N-acetyl-alpha-D-glucosamine <=> UDP-N-acetyl-3-(1-carboxyvinyl)-D-glucosamine + Orthophosphate (R00660, EC 2.5.1.7). Catalysed by UDP-N-acetylglucosamine 1-carboxyvinyltransferase: J0J69_07865.
UDP-N-acetyl-3-(1-carboxyvinyl)-D-glucosamine => UDP-N-acetylmuramate. UDP-N-acetylmuramate + NAD+ <=> UDP-N-acetyl-3-(1-carboxyvinyl)-D-glucosamine + NADH + H+ (R03191, EC 1.3.1.98). Catalysed by UDP-N-acetylmuramate dehydrogenase: murB (J0J69_03150).
UDP-N-acetylmuramate => UDP-N-acetylmuramoyl-L-alanine. ATP + UDP-N-acetylmuramate + L-Alanine <=> ADP + Orthophosphate + UDP-N-acetylmuramoyl-L-alanine (R03193, EC 6.3.2.8). Catalysed by UDP-N-acetylmuramate--alanine ligase: J0J69_00235.
UDP-N-acetylmuramoyl-L-alanine => UDP-N-acetylmuramoyl-L-alanyl-D-glutamate. ATP + UDP-N-acetylmuramoyl-L-alanine + D-Glutamate <=> ADP + Orthophosphate + UDP-N-acetylmuramoyl-L-alanyl-D-glutamate (R02783, EC 6.3.2.9). Catalysed by UDP-N-acetylmuramoylalanine--D-glutamate ligase: J0J69_03165.
UDP-N-acetylmuramoyl-L-alanyl-gamma-D-glutamyl-L-lysine + D-Alanyl-D-alanine => UDPMurNAc(oyl-L-Ala-D-gamma-Glu-L-Lys-D-Ala-D-Ala). ATP + UDP-N-acetylmuramoyl-L-alanyl-gamma-D-glutamyl-L-lysine + D-Alanyl-D-alanine <=> ADP + Orthophosphate + UDPMurNAc(oyl-L-Ala-D-gamma-Glu-L-Lys-D-Ala-D-Ala) (R04573, EC 6.3.2.10). Catalysed by UDP-N-acetylmuramoyl-tripeptide--D-alanyl-D-alanine ligase: J0J69_09805.
UDPMurNAc(oyl-L-Ala-D-gamma-Glu-L-Lys-D-Ala-D-Ala) + di-trans,poly-cis-Undecaprenyl phosphate => MurAc(oyl-L-Ala-D-gamma-Glu-L-Lys-D-Ala-D-Ala)-diphospho-undecaprenol. UDPMurNAc(oyl-L-Ala-D-gamma-Glu-L-Lys-D-Ala-D-Ala) + di-trans,poly-cis-Undecaprenyl phosphate <=> UMP + MurAc(oyl-L-Ala-D-gamma-Glu-L-Lys-D-Ala-D-Ala)-diphospho-undecaprenol (R05629, EC 2.7.8.13). Catalysed by phospho-N-acetylmuramoyl-pentapeptide-transferase: J0J69_03170.
MurAc(oyl-L-Ala-D-gamma-Glu-L-Lys-D-Ala-D-Ala)-diphospho-undecaprenol => Undecaprenyl-diphospho-N-acetylmuramoyl-(N-acetylglucosamine)-L-alanyl-gamma-D-glutamyl-L-lysyl-D-alanyl-D-alanine. MurAc(oyl-L-Ala-D-gamma-Glu-L-Lys-D-Ala-D-Ala)-diphospho-undecaprenol + UDP-N-acetyl-alpha-D-glucosamine <=> Undecaprenyl-diphospho-N-acetylmuramoyl-(N-acetylglucosamine)-L-alanyl-gamma-D-glutamyl-L-lysyl-D-alanyl-D-alanine + UDP (R05662, EC 2.4.1.227). Catalysed by UDP-N-acetylglucosamine--N-acetylmuramyl-(pentapeptide) pyrophosphoryl-undecaprenol N-acetylglucosamine transferase: murG (J0J69_03155).
Undecaprenyl-diphospho-N-acetylmuramoyl-(N-acetylglucosamine)-L-alanyl-D-isoglutaminyl-L-lysyl-D-alanyl-D-alanine => Undecaprenyl-diphospho-N-acetylmuramoyl-(N-acetylglucosamine)-L-alanyl-D-isoglutaminyl-L-lysyl-(glycyl)-D-alanyl-D-alanine. Glycyl-tRNA(Gly) + Undecaprenyl-diphospho-N-acetylmuramoyl-(N-acetylglucosamine)-L-alanyl-D-isoglutaminyl-L-lysyl-D-alanyl-D-alanine <=> tRNA(Gly) + Undecaprenyl-diphospho-N-acetylmuramoyl-(N-acetylglucosamine)-L-alanyl-D-isoglutaminyl-L-lysyl-(glycyl)-D-alanyl-D-alanine (R08776, EC 2.3.2.16). Catalysed by peptidoglycan pentaglycine glycine transferase (the first glycine): J0J69_02980.
UDP-N-acetylmuramoyl-L-alanyl-D-glutamate => UDP-N-acetylmuramoyl-L-alanyl-gamma-D-glutamyl-meso-2,6-diaminopimelate. ATP + UDP-N-acetylmuramoyl-L-alanyl-D-glutamate + meso-2,6-Diaminoheptanedioate <=> ADP + Orthophosphate + UDP-N-acetylmuramoyl-L-alanyl-gamma-D-glutamyl-meso-2,6-diaminopimelate (R02788, EC 6.3.2.13). Catalysed by UDP-N-acetylmuramoyl-L-alanyl-D-glutamate--2,6-diaminopimelate ligase: J0J69_02985, J0J69_03175.
UDP-N-acetylmuramoyl-L-alanyl-gamma-D-glutamyl-meso-2,6-diaminopimelate + D-Alanyl-D-alanine => UDP-N-acetylmuramoyl-L-alanyl-D-glutamyl-6-carboxy-L-lysyl-D-alanyl-D-alanine. ATP + UDP-N-acetylmuramoyl-L-alanyl-gamma-D-glutamyl-meso-2,6-diaminopimelate + D-Alanyl-D-alanine <=> ADP + Orthophosphate + UDP-N-acetylmuramoyl-L-alanyl-D-glutamyl-6-carboxy-L-lysyl-D-alanyl-D-alanine (R04617, EC 6.3.2.10). Catalysed by UDP-N-acetylmuramoyl-tripeptide--D-alanyl-D-alanine ligase: J0J69_09805.
UDP-N-acetylmuramoyl-L-alanyl-D-glutamyl-6-carboxy-L-lysyl-D-alanyl-D-alanine + di-trans,poly-cis-Undecaprenyl phosphate => Undecaprenyl-diphospho-N-acetylmuramoyl-L-alanyl-D-glutamyl-meso-2,6-diaminopimeloyl-D-alanyl-D-alanine. UDP-N-acetylmuramoyl-L-alanyl-D-glutamyl-6-carboxy-L-lysyl-D-alanyl-D-alanine + di-trans,poly-cis-Undecaprenyl phosphate <=> UMP + Undecaprenyl-diphospho-N-acetylmuramoyl-L-alanyl-D-glutamyl-meso-2,6-diaminopimeloyl-D-alanyl-D-alanine (R05630, EC 2.7.8.13). Catalysed by phospho-N-acetylmuramoyl-pentapeptide-transferase: J0J69_03170.
Undecaprenyl-diphospho-N-acetylmuramoyl-L-alanyl-D-glutamyl-meso-2,6-diaminopimeloyl-D-alanyl-D-alanine => Undecaprenyl-diphospho-N-acetylmuramoyl-(N-acetylglucosamine)-L-alanyl-D-glutamyl-meso-2,6-diaminopimeloyl-D-alanyl-D-alanine. Undecaprenyl-diphospho-N-acetylmuramoyl-L-alanyl-D-glutamyl-meso-2,6-diaminopimeloyl-D-alanyl-D-alanine + UDP-N-acetyl-alpha-D-glucosamine <=> Undecaprenyl-diphospho-N-acetylmuramoyl-(N-acetylglucosamine)-L-alanyl-D-glutamyl-meso-2,6-diaminopimeloyl-D-alanyl-D-alanine + UDP (R05032, EC 2.4.1.227). Catalysed by UDP-N-acetylglucosamine--N-acetylmuramyl-(pentapeptide) pyrophosphoryl-undecaprenol N-acetylglucosamine transferase: murG.
UDP-N-acetyl-3-(1-carboxyvinyl)-D-glucosamine => UDP-N-acetylmuramate. UDP-N-acetylmuramate + NADP+ <=> UDP-N-acetyl-3-(1-carboxyvinyl)-D-glucosamine + NADPH + H+ (R03192, EC 1.3.1.98). Catalysed by UDP-N-acetylmuramate dehydrogenase: murB.
D-Alanine <=> D-Alanyl-D-alanine. ATP + 2 D-Alanine <=> ADP + Orthophosphate + D-Alanyl-D-alanine (R01150, EC 6.3.2.4). Catalysed by D-alanine-D-alanine ligase: J0J69_09815.
di-trans,poly-cis-Undecaprenol => di-trans,poly-cis-Undecaprenyl phosphate. ATP + di-trans,poly-cis-Undecaprenol <=> ADP + di-trans,poly-cis-Undecaprenyl phosphate (R05626, EC 2.7.1.66). Catalysed by undecaprenol kinase: J0J69_12995.
trans,trans-Farnesyl diphosphate => di-trans,poly-cis-Undecaprenyl diphosphate. trans,trans-Farnesyl diphosphate + 8 Isopentenyl diphosphate <=> di-trans,poly-cis-Undecaprenyl diphosphate + 8 Diphosphate (R06447, EC 2.5.1.31). Catalysed by undecaprenyl diphosphate synthase: J0J69_03395.
di-trans,poly-cis-Undecaprenyl diphosphate => di-trans,poly-cis-Undecaprenyl phosphate. di-trans,poly-cis-Undecaprenyl diphosphate + H2O <=> di-trans,poly-cis-Undecaprenyl phosphate + Orthophosphate (R05627, EC 3.6.1.27). Catalysed by undecaprenyl-diphosphatase: J0J69_03765, J0J69_08810.

Other genes on the map:
J0J69_00350: penicillin-binding protein 2 [K21465]
spoVE (J0J69_03160): stage V sporulation protein E [K03588; EC 2.4.99.28]
J0J69_03180: stage V sporulation protein D [K08384]
J0J69_03185: penicillin-binding protein [K08724]
J0J69_04335: FtsW/RodA/SpoVE family cell cycle protein [K05837; EC 2.4.99.28]
J0J69_04410: D-alanyl-D-alanine carboxypeptidase [K07258; EC 3.4.16.4]
J0J69_04465: D-alanyl-D-alanine carboxypeptidase [K07258; EC 3.4.16.4]
J0J69_07355: PBP1A family penicillin-binding protein [K21464; EC 2.4.99.28, 3.4.16.4]
J0J69_08840: M15 family metallopeptidase [K07260; EC 3.4.17.14]
J0J69_10850: M15 family metallopeptidase [K07260; EC 3.4.17.14]
J0J69_12845: PBP1A family penicillin-binding protein [K05366; EC 2.4.99.28, 3.4.16.4]
J0J69_13320: FtsW/RodA/SpoVE family cell cycle protein [K03588; EC 2.4.99.28]

Compounds on the reference map, across all species:
UDP-N-acetyl-alpha-D-glucosamine; D-Alanine; trans,trans-Farnesyl diphosphate; UDP-N-acetylmuramoyl-L-alanyl-D-glutamate; D-Alanyl-D-alanine; UDP-N-acetylmuramate; UDP-N-acetylmuramoyl-L-alanine; di-trans,poly-cis-Undecaprenyl diphosphate; UDP-N-acetyl-3-(1-carboxyvinyl)-D-glucosamine; UDPMurNAc(oyl-L-Ala-D-gamma-Glu-L-Lys-D-Ala-D-Ala); MurAc(oyl-L-Ala-D-gamma-Glu-L-Lys-D-Ala-D-Ala)-diphospho-undecaprenol; UDP-N-acetylmuramoyl-L-alanyl-gamma-D-glutamyl-meso-2,6-diaminopimelate; UDP-N-acetylmuramoyl-L-alanyl-D-glutamyl-6-carboxy-L-lysyl-D-alanyl-D-alanine; UDP-N-acetylmuramoyl-L-alanyl-gamma-D-glutamyl-L-lysine; Undecaprenyl-diphospho-N-acetylmuramoyl-(N-acetylglucosamine)-L-alanyl-gamma-D-glutamyl-L-lysyl-D-alanyl-D-alanine; Undecaprenyl-diphospho-N-acetylmuramoyl-(N-acetylglucosamine)-L-alanyl-D-isoglutaminyl-L-lysyl-D-alanyl-D-alanine; Undecaprenyl-diphospho-N-acetylmuramoyl-(N-acetylglucosamine)-L-alanyl-D-isoglutaminyl-L-lysyl-(glycyl)5-D-alanyl-D-alanine; Crosslinked peptidoglycan; Undecaprenyl-diphospho-N-acetylmuramoyl-L-alanyl-D-glutamyl-meso-2,6-diaminopimeloyl-D-alanyl-D-alanine; Undecaprenyl-diphospho-N-acetylmuramoyl-(N-acetylglucosamine)-L-alanyl-D-glutamyl-meso-2,6-diaminopimeloyl-D-alanyl-D-alanine; Undecaprenyl-diphospho-N-acetylmuramoyl-(N-acetylglucosamine)-L-alanyl-D-isoglutaminyl-L-lysyl-(glycyl)-D-alanyl-D-alanine; Undecaprenyl-diphospho-N-acetylmuramoyl-(N-acetylglucosamine)-L-alanyl-D-isoglutaminyl-L-lysyl-(glycyl)3-D-alanyl-D-alanine; Undecaprenyl-diphospho-N-acetylmuramoyl-(N-acetylglucosamine)-L-alanyl-gamma-D-glutamyl-L-lysyl-(L-alanyl-L-alanyl)-D-alanyl-D-alanine; Undecaprenyl-diphospho-N-acetylmuramoyl-(N-acetylglucosamine)-L-alanyl-gamma-D-glutamyl-L-lysyl-(L-alanyl)-D-alanyl-D-alanine; di-trans,poly-cis-Undecaprenyl phosphate; di-trans,poly-cis-Undecaprenol; UDP-N-acetyl-alpha-D-muramoyl-L-alanyl-L-glutamate

This pathway is Peptidoglycan biosynthesis - Turicibacter bilis.
KEGG pathway tbb00550
Class: Metabolism > Glycan biosynthesis and metabolism

Peptidoglycan is a macromolecule made of long aminosugar strands cross-linked by short peptides. It forms the cell wall in bacteria surrounding the cytoplasmic membrane. The glycan strands are typically comprised of repeating N-acetylglucosamine (GlcNAc) and N-acetylmuramic acid (MurNAc) disaccharides. Each MurNAc is linked to a peptide of three to five amino acid residues. Disaccharide subunits are first assembled on the cytoplasmic side of the bacterial membrane on a polyisoprenoid anchor (lipid I and II). Polymerization of disaccharide subunits by transglycosylases and cross-linking of glycan strands by transpeptidases occur on the other side of the membrane. Bacterial cell wall biosynthesis inhibitors form a major class of antibiotics.

Related pathways:
D-Amino acid metabolism; Amino sugar and nucleotide sugar metabolism; Terpenoid backbone biosynthesis
